Aromatic Compounds Degradation, B Ketoadipate pathway in Gulbenkiania indica DSM 17901
Subsystem of EMBL GEMs Gulbenkiania indica DSM 17901, a genome-scale metabolic model of Gulbenkiania indica DSM 17901. It holds 5 reactions and 3 genes.
The model file names no subsystems; reactions are grouped by the subsystem or pathway that their identifiers have in BiGG, VMH, KEGG or MetaCyc, so a group may be only a fragment of its pathway.

1. Protocatechuate 3 4 dioxygenase, EC 1.13.11.3
   O2 + 3,4-Dihydroxybenzoate → 2 H+ + Cis,cis-Butadiene-1,2,4-tricarboxylate  (cytosol)

2. MUCCY kt, EC 5.5.1.2
   H+ + Cis,cis-Butadiene-1,2,4-tricarboxylate → 4-Carboxymuconolactone  (cytosol)

3. 4CMLCL kt, EC 4.1.1.44
   H+ + 4-Carboxymuconolactone → CO2 + 5-Oxo-4,5-dihydrofuran-2-acetate  (cytosol)
   Genes: WP_054286561.1

4. 3-oxoadipate enol-lactone hydrolase, EC 3.1.1.24
   H2O + 5-Oxo-4,5-dihydrofuran-2-acetate → H+ + 3-Oxoadipate  (cytosol)
   Genes: WP_055433322.1 or WP_055434410.1

5. 3-oxoadipate CoA-transferase, EC 2.8.3.6
   Succinyl-CoA + 3-Oxoadipate → 3-Oxoadipyl-CoA + Succinate  (cytosol)